CTP biosynthesis via de novo pathway in Lactobacillus pasteurii DSM 23907 = CRBIP 24.76

Class: Pyrimidine metabolism. Proteins placed by automatic annotation (unreviewed entries).

Sub-pathway: UDP from UMP (UMPK route)
Step 1 of 1: UMP kinase (EC 2.7.4.22). Genes: pyrH (BN53_06330, I7LED8)
  UMP + ATP = UDP + ADP [RHEA:24400]

Sub-pathway: CTP from UDP
Step 2 of 2: CTP synthase (glutamine hydrolyzing) (EC 6.3.4.2). Genes: pyrG (BN53_03320, I7JY08)
  UTP + L-glutamine + ATP + H2O = CTP + L-glutamate + ADP + phosphate + 2 H(+) [RHEA:26426]
  L-glutamine + H2O = L-glutamate + NH4(+) [RHEA:15889]
  UTP + NH4(+) + ATP = CTP + ADP + phosphate + 2 H(+) [RHEA:16597]
